UMP biosynthesis via de novo pathway in Halopseudomonas pachastrellae

Class: Pyrimidine metabolism. Proteins placed by automatic annotation (unreviewed entries).

Sub-pathway: (S)-dihydroorotate from bicarbonate
Step 1 of 3: carbamoyl-phosphate synthase (glutamine-hydrolyzing) (EC 6.3.5.5); glutaminase (EC 3.5.1.2). Genes: carA (BXT89_09060, A0A1S8DFK3)
  hydrogencarbonate + L-glutamine + 2 ATP + H2O = carbamoyl phosphate + L-glutamate + 2 ADP + phosphate + 2 H(+) [RHEA:18633]
  L-glutamine + H2O = L-glutamate + NH4(+) [RHEA:15889]
Step 1 of 3: carbamoyl-phosphate synthase (glutamine-hydrolyzing) (EC 6.3.5.5); carbamoyl-phosphate synthase (ammonia) (EC 6.3.4.16). Genes: carB (BXT89_09055, A0A1S8DFN1)
  hydrogencarbonate + L-glutamine + 2 ATP + H2O = carbamoyl phosphate + L-glutamate + 2 ADP + phosphate + 2 H(+) [RHEA:18633]
  hydrogencarbonate + NH4(+) + 2 ATP = carbamoyl phosphate + 2 ADP + phosphate + 2 H(+) [RHEA:18029]
Step 2 of 3: aspartate carbamoyltransferase (EC 2.1.3.2). Genes: pyrB (BXT89_04300, A0A1S8DIG4)
  carbamoyl phosphate + L-aspartate = N-carbamoyl-L-aspartate + phosphate + H(+) [RHEA:20013]
Step 3 of 3: dihydroorotase (EC 3.5.2.3). Genes: pyrC (BXT89_07485, A0A1S8DGB6)
  (S)-dihydroorotate + H2O = N-carbamoyl-L-aspartate + H(+) [RHEA:24296]

Sub-pathway: orotate from (S)-dihydroorotate (quinone route)
Step 1 of 1: dihydroorotate dehydrogenase (quinone) (EC 1.3.5.2). Genes: pyrD (BXT89_02200, A0A1S8DJC4)
  (S)-dihydroorotate + a quinone = orotate + a quinol [RHEA:30187]

Sub-pathway: UMP from orotate
Step 1 of 2: orotate phosphoribosyltransferase (EC 2.4.2.10). Genes: pyrE (BXT89_01475, A0A1S8DLE4)
  orotidine 5'-phosphate + diphosphate = orotate + 5-phospho-alpha-D-ribose 1-diphosphate [RHEA:10380]
Step 2 of 2: orotidine-5'-phosphate decarboxylase (EC 4.1.1.23). Genes: pyrF (BXT89_08645, A0A1S8DFR8)
  orotidine 5'-phosphate + H(+) = UMP + CO2 [RHEA:11596]
